L-arginine degradation via AST pathway in Vibrio ruber DSM 16370

Class: Amino-acid degradation. Proteins placed by automatic annotation (unreviewed entries).

Sub-pathway: L-glutamate and succinate from L-arginine
Step 2 of 5: N-succinylarginine dihydrolase (EC 3.5.3.23). Genes: astB (VR7878_01307, A0A1R4LG84)
  N(2)-succinyl-L-arginine + 2 H2O + 2 H(+) = N(2)-succinyl-L-ornithine + 2 NH4(+) + CO2 [RHEA:19533]
Step 4 of 5: succinylglutamate-semialdehyde dehydrogenase (EC 1.2.1.71). Genes: astD (VR7878_01308, A0A1R4LGR1)
  N-succinyl-L-glutamate 5-semialdehyde + NAD(+) + H2O = N-succinyl-L-glutamate + NADH + 2 H(+) [RHEA:10812]
Step 5 of 5: succinylglutamate desuccinylase (EC 3.5.1.96). Genes: astE_1 (VR7878_01306, A0A1R4LGH3), astE_2 (VR7878_02068, A0A1R4LK71)
  N-succinyl-L-glutamate + H2O = L-glutamate + succinate [RHEA:15169]
